A KEGG organism pathway
Organism: Leptonychotes weddellii (Weddell seal) (Eukaryotes > Animals > Mammals > Carnivora)
Genes are placed on KEGG's reference pathway by orthology. The organism may not use every step.

[Interactions and regulation (reference wiring, genes placed by orthology)]
  PTPRC activates LCK and FYN by dephosphorylation.
  FYN activates LCK and ZAP70 by phosphorylation.
  LCK activates ZAP70 by phosphorylation.
  ZAP70 binds CD247 and DLG1.
  ZAP70 activates MAPK12 group (MAPK12, MAPK11, MAPK14, MAPK13), LAT and LCP2 by phosphorylation.
  CD247 binds FYN (phosphorylation).
  DLG1 binds MAPK12 group.
  MAPK12 group indirectly activates NFATC3.
  NFATC3 induces expression of IL2, IL4, IL5, IL10, IFNG, CSF2, TNF and CDK4.
  LAT binds GRAP2.
  GRAP2 binds LCP2.
  CD4/CD8A/CD8B binds LCK.
  CD3E binds FYN (phosphorylation).
  CBLB inhibits LCK and FYN by ubiquitination.
  CBLB inhibits ZAP70 by ubiquitination.
  NCK1 binds LCP2.
  NCK1 activates PAK1 group (PAK1, PAK2, PAK3, PAK4, PAK5, PAK6) by phosphorylation.
  GRB2 binds LAT.
  GRB2 activates SOS2/SOS1.
  SOS2/SOS1 activates RASGRP1.
  RASGRP1 activates HRAS group (HRAS, KRAS, NRAS, 115936553 [HRAS]).
  HRAS group acts indirectly on FOS/JUN.
  HRAS group activates RAF1.
  RAF1 activates MAP2K1/MAP2K2 by phosphorylation.
  MAP2K1/MAP2K2 activates MAPK1/MAPK3 by phosphorylation.
  MAPK1/MAPK3 activates FOS/JUN by phosphorylation.
  FOS/JUN induces expression of IL2, IL4, IL5, IL10, IFNG, CSF2, TNF and CDK4.
  ITK/TEC binds LCP2.
  ITK/TEC activates VAV1/VAV2/VAV3 and PLCG1 by phosphorylation.
  VAV1/VAV2/VAV3 binds LCP2.
  VAV1/VAV2/VAV3 activates CDC42 group (CDC42, 102740357 [CDC42], 102738654 [RHOA], 102739474 [RHOA]).
  PLCG1 binds LCP2 and LAT.
  PLCG1 is linked to PRKCQ and RASGRP1 via Diacylglycerol.
  PLCG1 activates D-myo-Inositol 1,4,5-trisphosphate.
  PRKCQ activates MAP3K7.
  PRKCQ activates CARD11 by phosphorylation.
  MAP3K7 activates IKBKB by phosphorylation.
  IKBKB phosphorylates NFKBIB/NFKBIA/NFKBIE.
  NFKBIB/NFKBIA/NFKBIE dissociates from NFKB1/RELA.
  NFKB1/RELA induces expression of IL2, IL4, IL5, IL10, IFNG, CSF2, TNF and CDK4.
  Calcium cation activates PPP3CC group (PPP3CC, PPP3CB, PPP3CA, PPP3R2, PPP3R1).
  PPP3CC group activates NFATC3 by dephosphorylation.
  PTPN6/PTPN11/102736656 [PTPN11] binds PDCD1 and CTLA4.
  PTPN6/PTPN11/102736656 [PTPN11] inhibits ZAP70, CD247 and PIK3CB group (PIK3CB, PIK3CD, PIK3CA, PIK3R2, PIK3R3, PIK3R1) by dephosphorylation.
  PDCD1 activates PPP2CB group (PPP2CB, PPP2R1A, PPP2R1B, PPP2R2D, PPP2R2C, PPP2R2A, PPP2R3A, PPP2R3C, PPP2R3B, PPP2R5E, PPP2R5B, PPP2R5C, PPP2R5A, PPP2R5D).
  PPP2CB group inhibits AKT3/AKT2/AKT1 by dephosphorylation.
  AKT3/AKT2/AKT1 inhibits GSK3B by phosphorylation.
  AKT3/AKT2/AKT1 activates MAP3K8 by phosphorylation.
  MAP3K8 activates MAP3K14 by phosphorylation.
  MAP3K14 activates the complex of IKBKB + IKBKG + CHUK by phosphorylation.
  GSK3B inhibits NFATC3 by phosphorylation.
  PIK3CB group is linked to AKT3/AKT2/AKT1 via Phosphatidylinositol-3,4,5-trisphosphate.
  BCL10 binds MAP3K7.
  The complex of MALT1/102732837 [MALT1] + BCL10 + CARD11 activates IKBKG by ubiquitination.
  MAP2K7 activates MAP3K7 and MAPK10/MAPK8 by phosphorylation.
  MAPK10/MAPK8 activates FOS/JUN by phosphorylation.
  ICOS activates CD40LG and PIK3CB group.
  CD28 activates GRB2 and PIK3CB group.

[Genes]
  PIK3CB (102738988): phosphatidylinositol 4,5-bisphosphate 3-kinase catalytic subunit beta isoform isoform X1 [K00922; EC 2.7.1.153]
  PIK3CD (102743753): phosphatidylinositol 4,5-bisphosphate 3-kinase catalytic subunit delta isoform isoform X4 [K00922; EC 2.7.1.153]
  PIK3CA (102749194): phosphatidylinositol 4,5-bisphosphate 3-kinase catalytic subunit alpha isoform [K00922; EC 2.7.1.153]
  PLCG1 (102727444): 1-phosphatidylinositol 4,5-bisphosphate phosphodiesterase gamma-1 [K01116; EC 3.1.4.11]
  CDK4 (102746891): cyclin-dependent kinase 4 isoform X1 [K02089; EC 2.7.11.22]
  NFKB1 (102732435): nuclear factor NF-kappa-B p105 subunit-like [K02580]
  NFKBIB (102732489): NF-kappa-B inhibitor beta [K02581]
  PIK3R2 (102726443): phosphatidylinositol 3-kinase regulatory subunit beta [K02649]
  PIK3R3 (102728383): phosphoinositide-3-kinase regulatory subunit alpha/beta/delta [K02649]
  PIK3R1 (102751021): phosphatidylinositol 3-kinase regulatory subunit alpha isoform X1 [K02649]
  HRAS (102735541): GTPase HRas [K02833]
  115936553: GTPase HRas [K02833]
  GSK3B (102742516): glycogen synthase kinase-3 beta isoform X1 [K03083; EC 2.7.11.26]
  SOS2 (102741455): son of sevenless homolog 2 [K03099]
  SOS1 (102745822): LOW QUALITY PROTEIN: son of sevenless homolog 1 [K03099]
  TNF (102743506): tumor necrosis factor [K03156]
  CD40LG (102732111): CD40 ligand isoform X1 [K03161]
  PPP2R1A (102732031): serine/threonine-protein phosphatase 2A 65 kDa regulatory subunit A alpha isoform isoform X1 [K03456]
  PPP2R1B (102748566): serine/threonine-protein phosphatase 2A 65 kDa regulatory subunit A beta isoform isoform X1 [K03456]
  PPP3CC (102739246): serine/threonine-protein phosphatase 2B catalytic subunit gamma isoform [K04348; EC 3.1.3.16]
  PPP3CB (102743467): serine/threonine-protein phosphatase 2B catalytic subunit beta isoform [K04348; EC 3.1.3.16]
  PPP3CA (102747867): serine/threonine-protein phosphatase 2B catalytic subunit alpha isoform isoform X1 [K04348; EC 3.1.3.16]
  RASGRP1 (102740845): RAS guanyl-releasing protein 1 [K04350]
  PPP2R2D (102730629): serine/threonine-protein phosphatase 2A 55 kDa regulatory subunit B delta isoform [K04354]
  PPP2R2C (102731291): protein phosphatase 2, regulatory subunit B, gamma [K04354]
  PPP2R2A (102732583): serine/threonine-protein phosphatase 2A 55 kDa regulatory subunit B alpha isoform isoform X1 [K04354]
  GRB2 (102743972): growth factor receptor-bound protein 2 [K04364]
  RAF1 (102726914): RAF proto-oncogene serine/threonine-protein kinase isoform X1 [K04366; EC 2.7.11.1]
  MAP2K1 (102750302): dual specificity mitogen-activated protein kinase kinase 1 [K04368; EC 2.7.12.2]
  MAP2K2 (102745982): dual specificity mitogen-activated protein kinase kinase 2 [K04369; EC 2.7.12.2]
  MAPK1 (102727849): mitogen-activated protein kinase 1 [K04371; EC 2.7.11.24]
  MAPK3 (102730012): mitogen-activated protein kinase 3 [K04371; EC 2.7.11.24]
  FOS (102727855): proto-oncogene protein c-fos [K04379]
  PPP2CB (102741460): serine/threonine-protein phosphatase 2A catalytic subunit beta isoform [K04382; EC 3.1.3.16]
  102740357: cell division control protein 42 homolog [K04393]
  CDC42 (102749299): cell division control protein 42 homolog [K04393]
  PAK1 (102749670): serine/threonine-protein kinase PAK 1 [K04409; EC 2.7.11.1]
  PAK2 (102740308): serine/threonine-protein kinase PAK 2 [K04410; EC 2.7.11.1]
  MAP3K8 (102739290): mitogen-activated protein kinase kinase kinase 8 [K04415; EC 2.7.11.25]
  MAP3K7 (102741918): mitogen-activated protein kinase kinase kinase 7 [K04427; EC 2.7.11.25]
  MAP2K7 (102744013): dual specificity mitogen-activated protein kinase kinase 7 isoform X1 [K04431; EC 2.7.12.2]
  MAPK10 (102733548): mitogen-activated protein kinase 10 isoform X1 [K04440; EC 2.7.11.24]
  MAPK8 (102739504): mitogen-activated protein kinase 8 isoform X1 [K04440; EC 2.7.11.24]
  MAPK12 (102725695): mitogen-activated protein kinase 12 [K04441; EC 2.7.11.24]
  MAPK11 (102738377): mitogen-activated protein kinase 11 [K04441; EC 2.7.11.24]
  MAPK14 (102746987): mitogen-activated protein kinase 14 isoform X1 [K04441; EC 2.7.11.24]
  MAPK13 (115942902): mitogen-activated protein kinase 13 [K04441; EC 2.7.11.24]
  JUN (102727222): transcription factor AP-1 [K04448]
  AKT3 (102734291): RAC-gamma serine/threonine-protein kinase isoform X1 [K04456; EC 2.7.11.1]
  AKT2 (102747309): RAC-beta serine/threonine-protein kinase isoform X1 [K04456; EC 2.7.11.1]
  AKT1 (102749871): RAC-alpha serine/threonine-protein kinase isoform X2 [K04456; EC 2.7.11.1]
  MAP3K14 (102734276): mitogen-activated protein kinase kinase kinase 14 isoform X1 [K04466; EC 2.7.11.25]
  CHUK (102728853): inhibitor of nuclear factor kappa-B kinase subunit alpha isoform X1 [K04467; EC 2.7.11.10]
  102738654: LOW QUALITY PROTEIN: transforming protein RhoA-like [K04513]
  102739474: transforming protein RhoA-like [K04513]
  IFNG (102733689): interferon gamma [K04687]
  NFKBIA (102725682): NF-kappa-B inhibitor alpha [K04734]
  RELA (102739707): transcription factor p65 [K04735]
  CSF2 (102726081): granulocyte-macrophage colony-stimulating factor [K05427]
  IL5 (102751032): interleukin-5 [K05428]
  IL2 (102742200): interleukin-2 [K05429]
  IL4 (102750729): interleukin-4 [K05430]
  IL10 (102744308): interleukin-10 [K05443]
  PTPN6 (102735395): tyrosine-protein phosphatase non-receptor type 6 [K05697; EC 3.1.3.48]
  FYN (102731161): tyrosine-protein kinase Fyn [K05703; EC 2.7.10.2]
  VAV1 (102727306): proto-oncogene vav [K05730]
  VAV2 (102743481): guanine nucleotide exchange factor VAV2-like [K05730]
  VAV3 (102750343): guanine nucleotide exchange factor VAV3 isoform X1 [K05730]
  PAK3 (102741259): serine/threonine-protein kinase PAK 3-like [K05733; EC 2.7.11.1]
  PAK4 (102733890): serine/threonine-protein kinase PAK 4 isoform X2 [K05734; EC 2.7.11.1]
  PAK6 (102729607): serine/threonine-protein kinase PAK 6 [K05735; EC 2.7.11.1]
  PAK5 (102750909): serine/threonine-protein kinase PAK 5 [K05736; EC 2.7.11.1]
  LCK (102728925): tyrosine-protein kinase Lck [K05856; EC 2.7.10.2]
  NFKBIE (102740748): NF-kappa-B inhibitor epsilon [K05872]
  PPP3R2 (102732630): calcineurin subunit B type 2 [K06268]
  PPP3R1 (102749914): calcineurin subunit B type 1 [K06268]
  CD3D (102729861): T-cell surface glycoprotein CD3 delta chain [K06450]
  CD3E (102729553): T-cell surface glycoprotein CD3 epsilon chain [K06451]
  CD3G (102730162): T-cell surface glycoprotein CD3 gamma chain [K06452]
  102734398: T-cell surface glycoprotein CD3 gamma chain-like [K06452]
  CD247 (102738396): T-cell surface glycoprotein CD3 zeta chain isoform X1 [K06453]
  CD4 (102731984): T-cell surface glycoprotein CD4 isoform X1 [K06454]
  CD8A (102737298): T-cell surface glycoprotein CD8 alpha chain [K06458]
  CD8B (102735796): T-cell surface glycoprotein CD8 beta chain [K06459]
  CD28 (102736415): T-cell-specific surface glycoprotein CD28 [K06470]
  PTPRC (102746040): receptor-type tyrosine-protein phosphatase C isoform X1 [K06478; EC 3.1.3.48]
  CTLA4 (102735614): cytotoxic T-lymphocyte protein 4 isoform X1 [K06538]
  ICOS (102736113): inducible T-cell costimulator [K06713]
  PDCD1 (102735446): programmed cell death protein 1 [K06744]
  IKBKB (102750184): inhibitor of nuclear factor kappa-B kinase subunit beta isoform X2 [K07209; EC 2.7.11.10]
  IKBKG (102742694): NF-kappa-B essential modulator [K07210]
  102736656: tyrosine-protein phosphatase non-receptor type 11-like [K07293; EC 3.1.3.48]
  PTPN11 (102743189): tyrosine-protein phosphatase non-receptor type 11 isoform X2 [K07293; EC 3.1.3.48]
  ZAP70 (102729528): tyrosine-protein kinase ZAP-70 isoform X1 [K07360; EC 2.7.10.2]
  LCP2 (102746683): lymphocyte cytosolic protein 2 [K07361]
  LAT (102744833): linker for activation of T cells family member 1 [K07362]
  ITK (102738058): tyrosine-protein kinase ITK/TSK [K07363; EC 2.7.10.2]
  TEC (102747403): tyrosine-protein kinase Tec [K07364; EC 2.7.10.2]
  NCK1 (102749311): NCK adaptor protein 1 [K07365]
  GRAP2 (102750888): GRB2-related adaptor protein 2 [K07366]
  CARD11 (102734744): caspase recruitment domain-containing protein 11 [K07367]
  BCL10 (102738709): B-cell lymphoma/leukemia 10 isoform X1 [K07368]
  102732837: mucosa-associated lymphoid tissue lymphoma translocation protein 1-like [K07369; EC 3.4.22.-]
  MALT1 (102747572): mucosa-associated lymphoid tissue lymphoma translocation protein 1 [K07369; EC 3.4.22.-]
  KRAS (102727145): GTPase KRas [K07827]
  NRAS (102746431): GTPase NRas [K07828]
  PPP2R3A (102725650): serine/threonine-protein phosphatase 2A regulatory subunit B'' [K11583]
  PPP2R3C (102730430): serine/threonine-protein phosphatase 2A regulatory subunit B'' [K11583]
  PPP2R3B (102734632): serine/threonine-protein phosphatase 2A regulatory subunit B'' [K11583]
  PPP2R5E (102726439): serine/threonine-protein phosphatase 2A regulatory subunit B' [K11584]
  PPP2R5B (102727753): serine/threonine-protein phosphatase 2A regulatory subunit B' [K11584]
  PPP2R5C (102732491): serine/threonine-protein phosphatase 2A regulatory subunit B' [K11584]
  PPP2R5A (102733801): serine/threonine-protein phosphatase 2A regulatory subunit B' [K11584]
  PPP2R5D (102739596): serine/threonine-protein phosphatase 2A regulatory subunit B' [K11584]
  PPP2R5B (102748458): serine/threonine-protein phosphatase 2A regulatory subunit B' [K11584]
  DLG1 (102742814): disks large homolog 1 [K12076]
  NFATC3 (102730825): nuclear factor of activated T-cells, cytoplasmic 3 isoform X1 [K17333]
  PRKCQ (102742385): protein kinase C theta type [K18052; EC 2.7.11.13]
  CBLB (102725755): E3 ubiquitin-protein ligase CBL-B isoform X1 [K22517; EC 2.3.2.27]

The pathway described above: T cell receptor signaling pathway - Leptonychotes weddellii (Weddell seal)
KEGG pathway lww04660
Class: Organismal Systems > Immune system
